N(7)-methylguanine-tRNA biosynthesis in Plasmodium falciparum 3D7

Class: tRNA modification. Proteins placed by automatic annotation (unreviewed entries).

Member: tRNA (guanine(46)-N(7))-methyltransferase (EC 2.1.1.33). Genes: PF3D7_1127300 (Q8II90)
  guanosine(46) in tRNA + S-adenosyl-L-methionine = N(7)-methylguanosine(46) in tRNA + S-adenosyl-L-homocysteine [RHEA:42708]
